Pyrimidine metabolism in Saccharopolyspora erythraea NRRL 2338
Subsystem of EMBL GEMs Saccharopolyspora erythraea NRRL 2338, a genome-scale metabolic model of Saccharopolyspora erythraea NRRL 2338. It holds 3 reactions and 2 genes.
The model file names no subsystems; reactions are grouped by the subsystem or pathway that their identifiers have in BiGG, VMH, KEGG or MetaCyc, so a group may be only a fragment of its pathway.

1. DCTP deaminase (DCTPD2), EC 3.5.4.13
   CTP + H+ + H2O -> Ammonium + UTP  (cytosol)
   Genes: dcd

2. ITP:cytidine 5'-phosphotransferase (ITCY), EC 2.7.1.48
   Cytidine + ITP -> CMP + H+ + IDP  (cytosol)
   Genes: SACE_RS29140

3. Uridine kinase (ITP:Uridine) (URIK3), EC 2.7.1.48
   ITP + Uridine -> H+ + IDP + UMP  (cytosol)
   Genes: SACE_RS29140

Genes: dcd, SACE_RS29140